Cholesterol biosynthesis in Motacilla alba

Class: Steroid biosynthesis. Proteins placed by automatic annotation (unreviewed entries).

Member: Delta(14)-sterol reductase (EC 1.3.1.70). Genes: Lbr (MOTALB_R08034, A0A7K5BYZ3)
  4,4-dimethyl-5alpha-cholesta-8,24-dien-3beta-ol + NADP(+) = 4,4-dimethyl-5alpha-cholesta-8,14,24-trien-3beta-ol + NADPH + H(+) [RHEA:18561]
  5alpha-cholest-8,14-dien-3beta-ol + NADPH + H(+) = 5alpha-cholest-8-en-3beta-ol + NADP(+) [RHEA:46456]
  4,4-dimethyl-8,14-cholestadien-3beta-ol + NADPH + H(+) = 4,4-dimethyl-5alpha-cholest-8-en-3beta-ol + NADP(+) [RHEA:46812]
Member: diphosphomevalonate decarboxylase (EC 4.1.1.33). Genes: Mvd (MOTALB_R06622, A0A7K5BKR3)
  (R)-5-diphosphomevalonate + ATP = isopentenyl diphosphate + ADP + CO2 + phosphate [RHEA:23732]
Member: 7-dehydrocholesterol reductase (EC 1.3.1.21). Genes: Dhcr7 (MOTALB_R08716, A0A7K5BZD9)
  cholesterol + NADP(+) = 7-dehydrocholesterol + NADPH + H(+) [RHEA:23984]
  7-dehydrodesmosterol + NADPH + H(+) = desmosterol + NADP(+) [RHEA:46740]
